# Fanconi anemia pathway - Schistocerca gregaria (desert locust)
KEGG pathway sgre03460
Organism: Schistocerca gregaria (desert locust) (Eukaryotes > Animals > Insects > other Insecta)
The steps and any description are KEGG's general ones. This genome's genes are matched to them by orthology.
Class: Genetic Information Processing > Replication and repair

## Interactions and regulation (reference wiring, genes placed by orthology)
  126272776 [UBE2T] ubiquitinates Fancd2.
  The complex of 126326125 [BLM] + Top3beta/126319913 [TOP3]/126334534 [TOP3] binds RpA-70.

## Genes
  Top3beta (126281619): DNA topoisomerase 3-beta-1 [K03165; EC 5.6.2.1]
  126319913: uncharacterized protein LOC126319913 [K03165; EC 5.6.2.1]
  126334534: DNA topoisomerase 3-alpha-like [K03165; EC 5.6.2.1]
  PolI (126266615): DNA polymerase iota isoform X1 [K03510; EC 2.7.7.7]
  126326194: DNA repair protein RAD51 homolog A-like [K04482]
  RpA-70 (126291622): replication factor A1 [K07466]
  126322725: DNA mismatch repair protein MLH1 [K08734]
  mei-9 (126284479): DNA excision repair protein ERCC-4 [K10848; EC 3.1.-.-]
  Ercc1 (126283521): DNA excision repair protein ERCC-1 [K10849]
  Pms2 (126354984): DNA mismatch repair protein PMS2 [K10858]
  126331508: RAD51-like protein 2 [K10870]
  Fancd2 (126284632): fanconi anemia group D2 protein [K10891]
  126326125: uncharacterized protein LOC126326125 [K10901; EC 5.6.2.4]
  126272776: ubiquitin-conjugating enzyme E2 T-like [K13960; EC 2.3.2.23]
  slx1 (126278608): structure-specific endonuclease subunit SLX1 [K15078; EC 3.6.1.-]
  126281400: WD repeat-containing protein 48 [K15361]
